L-isoleucine biosynthesis in Brevibacillus laterosporus

Class: Amino-acid biosynthesis. Proteins placed by automatic annotation (unreviewed entries).

Sub-pathway: 2-oxobutanoate from L-threonine
Step 1 of 1: threonine ammonia-lyase (EC 4.3.1.19). Genes: ilvA (EEL30_09480, A0A502IZR4)
  L-threonine = 2-oxobutanoate + NH4(+) [RHEA:22108]

Sub-pathway: 2-oxobutanoate from pyruvate
Step 1 of 3: (R)-citramalate synthase (EC 2.3.3.21). Genes: EEL30_01605 (A0A502HZJ2)
  pyruvate + acetyl-CoA + H2O = (3R)-citramalate + CoA + H(+) [RHEA:19045]

Sub-pathway: L-isoleucine from 2-oxobutanoate
Step 1 of 4: acetolactate synthase (EC 2.2.1.6). Genes: ilvN (EEL30_11795, A0A502HC52), ilvB (EEL30_11790, A0A518V7G5)
  2 pyruvate + H(+) = (2S)-2-acetolactate + CO2 [RHEA:25249]
Step 2 of 4: ketol-acid reductoisomerase (NADP(+)) (EC 1.1.1.86); ketol-acid reductoisomerase [NAD(P)(+)] (EC 1.1.1.383). Genes: ilvC (EEL30_11800, A0A502HY55)
  (2R)-2,3-dihydroxy-3-methylbutanoate + NADP(+) = (2S)-2-acetolactate + NADPH + H(+) [RHEA:22068]
  (2R,3R)-2,3-dihydroxy-3-methylpentanoate + NADP(+) = (S)-2-ethyl-2-hydroxy-3-oxobutanoate + NADPH + H(+) [RHEA:13493]
Step 3 of 4: dihydroxy-acid dehydratase (EC 4.2.1.9). Genes: ilvD (EEL30_01395, A0A502ILP2)
  (2R,3R)-2,3-dihydroxy-3-methylpentanoate = (S)-3-methyl-2-oxopentanoate + H2O [RHEA:27694]
  (2R)-2,3-dihydroxy-3-methylbutanoate = 3-methyl-2-oxobutanoate + H2O [RHEA:24809]
Step 4 of 4: branched-chain-amino-acid transaminase (EC 2.6.1.42). Genes: ilvE (EEL30_12805, A0A518V7W8)
  L-leucine + 2-oxoglutarate = 4-methyl-2-oxopentanoate + L-glutamate [RHEA:18321]
  L-isoleucine + 2-oxoglutarate = (S)-3-methyl-2-oxopentanoate + L-glutamate [RHEA:24801]
  L-valine + 2-oxoglutarate = 3-methyl-2-oxobutanoate + L-glutamate [RHEA:24813]
